A KEGG organism pathway
Organism: Actinomadura graeca (Prokaryotes > Bacteria > Actinomycetota > Actinomadura)
The steps and any description are KEGG's general ones. This genome's genes are matched to them by orthology.
Only part of this genome's gene assignments is listed here.

## Reactions
L-Tryptophan => L-Formylkynurenine. L-Tryptophan + Oxygen <=> L-Formylkynurenine (R00678, EC 1.13.11.11). Catalysed by tryptophan 2,3-dioxygenase: AGRA3207_000546.
L-Formylkynurenine => L-Kynurenine. L-Formylkynurenine + H2O <=> Formate + L-Kynurenine (R01959, EC 3.5.1.9). Catalysed by arylformamidase: AGRA3207_000783.
2-Amino-3-carboxymuconate semialdehyde => 2-Aminomuconate semialdehyde. 2-Amino-3-carboxymuconate semialdehyde <=> 2-Aminomuconate semialdehyde + CO2 (R04323, EC 4.1.1.45). Catalysed by aminocarboxymuconate-semialdehyde decarboxylase: AGRA3207_002378, AGRA3207_003571.
3-Hydroxyanthranilate => Cinnavalininate. 2 3-Hydroxyanthranilate + 4 Oxygen <=> Cinnavalininate + 2 Superoxide + 2 Hydrogen peroxide + 2 H+ (R02670, EC 1.11.1.21, 1.11.1.6). Catalysed by catalase: AGRA3207_004309, AGRA3207_007034; catalase-peroxidase: katG (AGRA3207_004505).
Indole-3-acetaldehyde => Indole-3-acetate. Indole-3-acetaldehyde + NAD+ + H2O <=> Indole-3-acetate + NADH + H+ (R02678, EC 1.2.1.3). Catalysed by aldehyde dehydrogenase (NAD+): AGRA3207_001914, AGRA3207_005401.
(Indol-3-yl)acetamide => Indole-3-acetate. (Indol-3-yl)acetamide + H2O <=> Indole-3-acetate + Ammonia (R03096, EC 3.5.1.4). Catalysed by amidase: AGRA3207_007199.
Formylanthranilate => Anthranilate. Formylanthranilate + H2O <=> Formate + Anthranilate (R00988, EC 3.5.1.9). Catalysed by arylformamidase: AGRA3207_000783.
3-Hydroxykynurenamine => 4,8-Dihydroxyquinoline. 3-Hydroxykynurenamine + Oxygen <=> 4,8-Dihydroxyquinoline + Ammonia + Hydrogen peroxide (R04907, EC 1.4.3.4). Catalysed by monoamine oxidase: AGRA3207_004765.
2-Oxoadipate => Glutaryl-CoA. 2-Oxoadipate + CoA + NAD+ <=> Glutaryl-CoA + CO2 + NADH + H+ (R01933, EC 1.2.1.-). Catalysed by dihydrolipoyl dehydrogenase: lpdA (AGRA3207_002497), lpdA (AGRA3207_006700).
Crotonoyl-CoA => (S)-3-Hydroxybutanoyl-CoA. (S)-3-Hydroxybutanoyl-CoA <=> Crotonoyl-CoA + H2O (R03026, EC 4.2.1.17). Catalysed by enoyl-CoA hydratase: AGRA3207_005961.
Acetoacetyl-CoA => Acetyl-CoA. 2 Acetyl-CoA <=> CoA + Acetoacetyl-CoA (R00238, EC 2.3.1.9). Catalysed by acetyl-CoA C-acetyltransferase: AGRA3207_002629, AGRA3207_002838, AGRA3207_003868, AGRA3207_004411, AGRA3207_005390, AGRA3207_005712, AGRA3207_007170.
5-Hydroxy-N-formylkynurenine => 5-Hydroxykynurenine. 5-Hydroxy-N-formylkynurenine + H2O <=> 5-Hydroxykynurenine + Formate (R04911, EC 3.5.1.9). Catalysed by arylformamidase: AGRA3207_000783.
5-Hydroxykynurenamine => 4,6-Dihydroxyquinoline. 5-Hydroxykynurenamine + H2O + Oxygen <=> 4,6-Dihydroxyquinoline + Ammonia + Hydrogen peroxide + H2O (R04908, EC 1.4.3.4). Catalysed by monoamine oxidase: AGRA3207_004765.
Serotonin => 5-Hydroxyindoleacetaldehyde. Serotonin + H2O + Oxygen <=> 5-Hydroxyindoleacetaldehyde + Ammonia + Hydrogen peroxide (R02908, EC 1.4.3.4). Catalysed by monoamine oxidase: AGRA3207_004765.
5-Hydroxyindoleacetaldehyde => 5-Hydroxyindoleacetate. 5-Hydroxyindoleacetaldehyde + NAD+ + H2O <=> 5-Hydroxyindoleacetate + H+ + NADH (R04903, EC 1.2.1.3). Catalysed by aldehyde dehydrogenase (NAD+): AGRA3207_001914, AGRA3207_005401.
Tryptamine => Indole-3-acetaldehyde. Tryptamine + H2O + Oxygen <=> Indole-3-acetaldehyde + Ammonia + Hydrogen peroxide (R02173, EC 1.4.3.4). Catalysed by monoamine oxidase: AGRA3207_004765.

The pathway described above: Tryptophan metabolism - Actinomadura graeca
KEGG pathway agra00380
Class: Metabolism > Amino acid metabolism
